Organism: Xanthomonas graminis pv. arrhenatheri LMG 727. Proteins placed by automatic annotation (unreviewed entries).

Member: glucuronate isomerase (EC 5.3.1.12). Genes: uxaC (XTALMG727_2678, A0A0K2ZUN0)
  D-glucuronate = D-fructuronate [RHEA:13049]
  aldehydo-D-galacturonate = keto-D-tagaturonate [RHEA:27702]

Pathway: pentose and glucuronate interconversion (carbohydrate metabolism) in Xanthomonas graminis pv. arrhenatheri LMG 727.
